L-arabinose degradation III in Chrysoparadoxa australica
Subsystem of phaeogem Chrysoparadoxa australica, a genome-scale metabolic model of Chrysoparadoxa australica. It holds 4 reactions and 4 genes.

- H2O + L-arabinono-1,4-lactone -> H+ + L-arabinonate in the cytosol. L-Arabinono-1,4-lactone lactonohydrolase, encoded by (C_australica_Contig_4861_2_1) or (C_australica_Contig_18879_1_1).
- L-arabinonate -> H2O + 2-dehydro-3-deoxy-L-pentonate in the cytosol. L-arabinonate dehydratase, encoded by C_australica_Contig_5404_1_1.
- L-Arabinofuranose <-> L-Arabinose in the cytosol. RXN-14809, no gene assigned.
- 2,5-dioxopentanoate + H2O + NAD(P)+ -> 2-oxoglutarate + NAD(P)H + 2 H+ in the cytosol. 2,5-dioxopentanoate:NADP+ 5-oxidoreductase, encoded by C_australica_Contig_6058_1_1.